EMBL GEMs Cobetia marina JCM 21022: Valine, leucine, and isoleucine metabolism
Organism: Cobetia marina JCM 21022
18 reactions and 17 genes.
The model file names no subsystems; reactions are grouped by the subsystem or pathway that their identifiers have in BiGG, VMH, KEGG or MetaCyc, so a group may be only a fragment of its pathway.

reaction | equation | compartment | EC | gene rule | PMID
3HBCOAHL: 3-hydroxyisobutyryl-CoA hydrolase | H2O + (S)-3-Hydroxyisobutyryl-CoA → Coenzyme A + H+ + 3-Hydroxy-2-methylpropanoate | cytosol | 3.1.2.4 | - | -
HIBDkt: 3-hydroxyisobutyrate dehydrogenase | Nicotinamide adenine dinucleotide + 3-Hydroxy-2-methylpropanoate → H+ + Nicotinamide adenine dinucleotide - reduced + (S)-Methylmalonate semialdehyde | cytosol | 1.1.1.35 | mmsB or BFX80_RS08405 | -
ACLS: Acetolactate synthase | H+ + 2 Pyruvate → (S)-2-Acetolactate + CO2 | cytosol | 2.2.1.6 | BFX80_RS08570 or (ilvN and BFX80_RS01025) | -
KARA1: Ketol-acid reductoisomerase (2,3-dihydroxy-3-methylbutanoate) | (R)-2,3-Dihydroxy-3-methylbutanoate + Nicotinamide adenine dinucleotide phosphate ⇌ (S)-2-Acetolactate + H+ + Nicotinamide adenine dinucleotide phosphate - reduced | cytosol | 1.1.1.86 | ilvC | -
ACOADH2: Acyl CoA dehydrogenase  isobutyryl CoA | O2 + 2 Isobutyryl-CoA → 2 H2O + 2 2-Methylprop-2-enoyl-CoA | cytosol | 1.3.99.2 | BFX80_RS04900 | -
DHAD1: Dihydroxy-acid dehydratase (2,3-dihydroxy-3-methylbutanoate) | (R)-2,3-Dihydroxy-3-methylbutanoate → 3-Methyl-2-oxobutanoate + H2O | cytosol | 4.2.1.9 | BFX80_RS05140 or ilvD or araD | -
IPPS: 2-isopropylmalate synthase | 3-Methyl-2-oxobutanoate + Acetyl-CoA + H2O → 3-Carboxy-3-hydroxy-4-methylpentanoate + Coenzyme A + H+ | cytosol | 2.3.3.13 | leuA | -
IPPMIb: 2-isopropylmalate hydratase | 2-Isopropylmaleate + H2O ⇌ 3-Carboxy-3-hydroxy-4-methylpentanoate | cytosol | 4.2.1.33 | leuD and leuC | -
VALTA: Valine transaminase | 2-Oxoglutarate + L-Valine ⇌ 3-Methyl-2-oxobutanoate + L-Glutamate | cytosol | 2.6.1.6 | BFX80_RS16145 | -
ILETA: Isoleucine transaminase | 2-Oxoglutarate + L-Isoleucine ⇌ (S)-3-Methyl-2-oxopentanoate + L-Glutamate | cytosol | 2.6.1.42 | BFX80_RS16145 | -
LEUTA: Leucine transaminase | 2-Oxoglutarate + L-Leucine ⇌ 4-Methyl-2-oxopentanoate + L-Glutamate | cytosol | 2.6.1.67 | BFX80_RS16145 | -
IPMD: 3-isopropylmalate dehydrogenase | 3-Carboxy-2-hydroxy-4-methylpentanoate + Nicotinamide adenine dinucleotide → 3-Carboxy-4-methyl-2-oxopentanoate + H+ + Nicotinamide adenine dinucleotide - reduced | cytosol | 1.1.1.85 | leuB | -
OMCDC: 2-Oxo-4-methyl-3-carboxypentanoate decarboxylation | 3-Carboxy-4-methyl-2-oxopentanoate + H+ → 4-Methyl-2-oxopentanoate + CO2 | cytosol | 1.1.1.85 | none (spontaneous) | -
IPPMIa: 3-isopropylmalate dehydratase | 3-Carboxy-2-hydroxy-4-methylpentanoate ⇌ 2-Isopropylmaleate + H2O | cytosol | 4.2.1.33 | leuD and leuC | -
THRD_L: L-threonine deaminase | L-Threonine → 2-Oxobutanoate + Ammonium | cytosol | 4.3.1.19 | ilvA or BFX80_RS03805 | -
ACHBS: 2-aceto-2-hydroxybutanoate synthase | 2-Oxobutanoate + H+ + Pyruvate → (S)-2-Aceto-2-hydroxybutanoate + CO2 | cytosol | 2.2.1.6 | ilvN and BFX80_RS01025 | -
KARA2: Ketol-acid reductoisomerase (2-Acetolactate) | (S)-2-Aceto-2-hydroxybutanoate + H+ + Nicotinamide adenine dinucleotide phosphate - reduced ⇌ (R)-2,3-Dihydroxy-3-methylpentanoate + Nicotinamide adenine dinucleotide phosphate | cytosol | 1.1.1.86 | ilvC | -
DHAD2: Dihydroxy-acid dehydratase (2,3-dihydroxy-3-methylpentanoate) | (R)-2,3-Dihydroxy-3-methylpentanoate → (S)-3-Methyl-2-oxopentanoate + H2O | cytosol | 4.2.1.9 | BFX80_RS05140 or ilvD or araD | -

Genes: ilvN, BFX80_RS01025, BFX80_RS08570, BFX80_RS04900, BFX80_RS05140, ilvD, araD, mmsB, BFX80_RS08405, BFX80_RS16145, leuB, leuD, leuC, leuA, ilvC, ilvA, BFX80_RS03805